Carbohydrate-active enzymes of one genome, by CAZy family (locus or protein name [GenBank protein]).
Glycoside Hydrolases (GH) in 97 proteins; GlycosylTransferases (GT) in 55 proteins; Polysaccharide Lyases (PL) in 8 proteins; Carbohydrate Esterases (CE) in 8 proteins; Carbohydrate-Binding Modules (CBM) in 16 proteins

GH1
  JH283_18585 [WDI89335.1]
GH2
  JH283_14520 [WDI88627.1]
  JH283_05395 [WDI90701.1]
  JH283_06320 [WDI90863.1]
  JH283_20820 [WDI91850.1]
GH3
  JH283_14385 (NagZ) [WDI88601.1]
  JH283_14530 (fragment) [WDI88629.1]
  JH283_06315 [WDI90862.1]
  JH283_11960 [WDI88169.1]
  JH283_13750 [WDI91747.1]
  JH283_15425 [WDI88780.1]
  JH283_19245 [WDI89452.1]
  JH283_20765 [WDI89719.1]
GH5
  JH283_11945 [WDI88166.1]
  JH283_00610 [WDI89861.1]
  JH283_00615 [WDI89862.1]
  JH283_00605 [WDI91564.1]
GH5+CBM2
  JH283_03730 [WDI90399.1]
GH5+CBM63
  JH283_03660 [WDI90388.1]
GH6
  JH283_05405 [WDI91633.1]
GH8
  JH283_17490 (BcsZ) [WDI91799.1]
GH9
  JH283_08950 [WDI91323.1]
GH10
  JH283_20815 [WDI89728.1]
  JH283_20830 [WDI89730.1]
GH12
  JH283_04415 [WDI90523.1]
  JH283_04410 [WDI90522.1]
GH13
  JH283_08480 [WDI91241.1]
  JH283_01210 [WDI89961.1]
  JH283_02650 (TreY) [WDI90214.1]
  JH283_01215 (TreS) [WDI89962.1]
  JH283_04505 [WDI91624.1]
  JH283_17145 [WDI91794.1]
  JH283_08505 [WDI91246.1]
GH15
  JH283_05675 [WDI90748.1]
  JH283_20175 [WDI89618.1]
  JH283_15480 [WDI88791.1]
GH16
  JH283_14870 [WDI88686.1]
GH18
  JH283_06330 [WDI90865.1]
GH20
  JH283_06325 [WDI90864.1]
GH23
  JH283_04285 [WDI90499.1]
  JH283_15930 [WDI88863.1]
  JH283_09300 [WDI91385.1]
GH23+CBM50
  JH283_07990 [WDI91160.1]
GH28
  JH283_04025 [WDI90451.1]
  JH283_09595 [WDI91441.1]
GH29
  JH283_06335 [WDI90866.1]
  JH283_14525 [WDI88628.1]
GH30
  JH283_16575 [WDI88973.1]
  JH283_15485 [WDI88792.1]
GH31
  JH283_12055 [WDI88185.1]
GH33
  JH283_06290 [WDI90858.1]
GH35
  JH283_06300 [WDI90860.1]
  JH283_08865 [WDI91306.1]
  JH283_12065 [WDI88186.1]
GH37
  JH283_03685 (TreA) [WDI90392.1]
GH39
  JH283_20075 [WDI89599.1]
GH43
  JH283_20850 [WDI89733.1]
GH43+CBM91
  JH283_20545 [WDI89683.1]
  JH283_01290 [WDI89974.1]
  JH283_20760 [WDI91849.1]
  JH283_14930 [WDI91769.1]
GH51
  JH283_14855 [WDI88683.1]
GH53
  JH283_14515 [WDI88626.1]
  JH283_03435 [WDI90349.1]
GH67
  JH283_20745 [WDI91848.1]
GH73
  JH283_11110 (FlgJ) [WDI88012.1]
GH74
  JH283_12075 [WDI88188.1]
GH77
  JH283_02645 [WDI90213.1]
GH84
  JH283_10690 [WDI87936.1]
GH92
  JH283_06305 [WDI90861.1]
  JH283_00345 [WDI89818.1]
  JH283_15465 [WDI88788.1]
  JH283_04590 [WDI90553.1]
GH94
  JH283_20610 [WDI91844.1]
GH95
  JH283_12050 [WDI88184.1]
GH97
  JH283_08490 [WDI91243.1]
  JH283_05390 [WDI90700.1]
GH103
  JH283_04030 (MltB) [WDI90452.1]
  JH283_00030 [WDI89763.1]
GH113
  JH283_17525 [WDI89147.1]
GH125
  JH283_06310 [WDI91647.1]
GH144
  JH283_09915 [WDI91498.1]
GH146
  JH283_08900 [WDI91313.1]
GH158
  JH283_17195 [WDI89088.1]
GH186
  JH283_20975 [WDI89756.1]
GHnc
  JH283_14575 [WDI91764.1]
  JH283_08390 [WDI91678.1]
  JH283_18050 [WDI89238.1]
  JH283_15735 (MltG) [WDI91784.1]
  JH283_04035 [WDI90453.1]
GT1
  JH283_19505 [WDI89496.1]
  JH283_08655 [WDI91271.1]
GT2
  JH283_05570 [WDI90730.1]
  JH283_17545 [WDI89150.1]
  JH283_05575 [WDI90731.1]
  JH283_12470 [WDI88260.1]
  JH283_18435 [WDI89307.1]
  JH283_17500 (BcsA) [WDI89143.1]
  JH283_19445 [WDI89486.1]
  JH283_06460 [WDI90890.1]
  JH283_08645 [WDI91269.1]
  JH283_18810 [WDI89373.1]
  JH283_05560 [WDI90728.1]
  JH283_17535 [WDI89148.1]
  JH283_20205 [WDI89624.1]
  JH283_17860 [WDI91805.1]
  JH283_03770 (MdoH) [WDI90405.1]
GT2+GT2
  JH283_11220 [WDI88034.1]
GT2+GTnc
  JH283_06185 [WDI90838.1]
GT4
  JH283_16050 [WDI88877.1]
  JH283_17900 [WDI89213.1]
  JH283_17920 [WDI89215.1]
  JH283_12440 [WDI91729.1]
  JH283_04600 [WDI90555.1]
  JH283_12435 [WDI88254.1]
  JH283_08590 [WDI91259.1]
  JH283_18575 [WDI89334.1]
GT5
  JH283_02630 (GlgA) [WDI90210.1]
GT9
  JH283_15890 [WDI88856.1]
GT19
  JH283_13970 (LpxB) [WDI91756.1]
GT20
  JH283_05920 (GgpS) [WDI90795.1]
  JH283_05670 (OtsA) [WDI90747.1]
GT26
  JH283_08615 [WDI91264.1]
GT28
  JH283_17275 (MurG) [WDI89103.1]
GT30
  JH283_04615 (WaaA) [WDI90558.1]
GT32
  JH283_08975 [WDI91327.1]
  JH283_01190 [WDI89957.1]
GT41
  JH283_16530 [WDI88964.1]
GT51
  JH283_15635 (PbpC) [WDI91781.1]
  JH283_06190 (MrcB) [WDI90839.1]
  JH283_06455 (MtgA) [WDI90889.1]
  JH283_05055 [WDI90638.1]
GT70
  JH283_08605 [WDI91262.1]
GT84+GH189+GH94
  JH283_10495 [WDI87908.1]
GT94
  JH283_08595 [WDI91260.1]
GT119
  JH283_03995 (RodA) [WDI90446.1]
  JH283_17280 (FtsW) [WDI89104.1]
GT121
  JH283_18815 [WDI89374.1]
  JH283_04605 [WDI90556.1]
GTnc
  JH283_05565 [WDI90729.1]
  JH283_12620 [WDI88289.1]
  JH283_04350 [WDI90510.1]
  JH283_03575 [WDI90373.1]
  JH283_17570 [WDI89155.1]
PL1
  JH283_17710 (fragment) [WDI91804.1]
  JH283_09600 [WDI91442.1]
  JH283_06710 [WDI90931.1]
  JH283_17715 [WDI89179.1]
  JH283_17720 [WDI89180.1]
PL3
  JH283_14685 [WDI88653.1]
PL4
  JH283_04420 [WDI90524.1]
PL10
  JH283_01100 (PelA) [WDI89944.1]
CE4
  JH283_02000 (PuuE) [WDI90104.1]
CE8
  JH283_01095 [WDI89943.1]
CE9
  JH283_04265 (NagA) [WDI90496.1]
CE11
  JH283_17245 [WDI89097.1]
CE12
  JH283_01255 [WDI91577.1]
  JH283_01315 [WDI89979.1]
CE20
  JH283_12070 [WDI88187.1]
  JH283_20750 [WDI89717.1]
CBM32
  JH283_09935 [WDI91502.1]
CBM48+GH13
  JH283_02660 (GlgX) [WDI90216.1]
  JH283_05495 (GlgX) [WDI90716.1]
  JH283_02635 [WDI90211.1]
  JH283_01220 (GlgB) [WDI89963.1]
  JH283_02640 (TreZ) [WDI90212.1]
CBM50
  JH283_18840 [WDI89379.1]
  JH283_12285 [WDI88226.1]
  JH283_19090 [WDI89424.1]

The entry described above is Xanthomonas campestris pv. raphani 5055.